Protoporphyrin-IX biosynthesis in Aspergillus novofumigatus IBT 16806

Class: Porphyrin-containing compound metabolism. Proteins placed by automatic annotation (unreviewed entries).

Sub-pathway: 5-aminolevulinate from glycine
Step 1 of 1: 5-aminolevulinate synthase (EC 2.3.1.37). Genes: P174DRAFT_509981 (A0A2I1CGS2)
  succinyl-CoA + glycine + H(+) = 5-aminolevulinate + CO2 + CoA [RHEA:12921]

Sub-pathway: coproporphyrinogen-III from 5-aminolevulinate
Step 1 of 4: porphobilinogen synthase (EC 4.2.1.24). Genes: P174DRAFT_441797 (A0A2I1CA44)
  2 5-aminolevulinate = porphobilinogen + 2 H2O + H(+) [RHEA:24064]
Step 2 of 4: hydroxymethylbilane synthase (EC 2.5.1.61). Genes: P174DRAFT_446411 (A0A2I1BT84), P174DRAFT_110743 (A0A2I1CIJ1)
  4 porphobilinogen + H2O = hydroxymethylbilane + 4 NH4(+) [RHEA:13185]
Step 4 of 4: uroporphyrinogen decarboxylase (EC 4.1.1.37). Genes: P174DRAFT_504454 (A0A2I1CAX0)
  uroporphyrinogen III + 4 H(+) = coproporphyrinogen III + 4 CO2 [RHEA:19865]
  uroporphyrinogen I + 4 H(+) = coproporphyrinogen I + 4 CO2 [RHEA:31239]

Sub-pathway: protoporphyrin-IX from protoporphyrinogen-IX
Step 1 of 1: protoporphyrinogen oxidase (EC 1.3.3.4). Genes: P174DRAFT_440105 (A0A2I1CD28)
  protoporphyrinogen IX + 3 O2 = protoporphyrin IX + 3 H2O2 [RHEA:25576]

Not placed at a step:
Other members. Genes: P174DRAFT_441833 (A0A2I1CAB0), P174DRAFT_510902 (A0A2I1CBM3)
